7,8-dihydroneopterin triphosphate biosynthesis in Pseudomonas wadenswilerensis

Class: Cofactor biosynthesis. Proteins placed by automatic annotation (unreviewed entries).

Sub-pathway: 7,8-dihydroneopterin triphosphate from GTP
Step 1 of 1: GTP cyclohydrolase I (EC 3.5.4.16). Genes: folE2 (CCOS864_01602, A0A380SX47)
  GTP + H2O = 7,8-dihydroneopterin 3'-triphosphate + formate + H(+) [RHEA:17473]
